UMP biosynthesis via de novo pathway in Pseudooceanicola atlanticus

Class: Pyrimidine metabolism. Proteins placed by automatic annotation (unreviewed entries).

Sub-pathway: (S)-dihydroorotate from bicarbonate
Step 1 of 3: carbamoyl-phosphate synthase (glutamine-hydrolyzing) (EC 6.3.5.5); glutaminase (EC 3.5.1.2). Genes: carA (ATO9_13805, A0A0A0EC74)
  hydrogencarbonate + L-glutamine + 2 ATP + H2O = carbamoyl phosphate + L-glutamate + 2 ADP + phosphate + 2 H(+) [RHEA:18633]
  L-glutamine + H2O = L-glutamate + NH4(+) [RHEA:15889]
Step 1 of 3: carbamoyl-phosphate synthase (glutamine-hydrolyzing) (EC 6.3.5.5); carbamoyl-phosphate synthase (ammonia) (EC 6.3.4.16). Genes: carB (ATO9_13990, A0A0A0ECA4)
  hydrogencarbonate + L-glutamine + 2 ATP + H2O = carbamoyl phosphate + L-glutamate + 2 ADP + phosphate + 2 H(+) [RHEA:18633]
  hydrogencarbonate + NH4(+) + 2 ATP = carbamoyl phosphate + 2 ADP + phosphate + 2 H(+) [RHEA:18029]
Step 2 of 3: aspartate carbamoyltransferase (EC 2.1.3.2). Genes: pyrB (ATO9_14700, A0A0A0ED40)
  carbamoyl phosphate + L-aspartate = N-carbamoyl-L-aspartate + phosphate + H(+) [RHEA:20013]
Step 3 of 3: dihydroorotase (EC 3.5.2.3). Genes: pyrC (ATO9_12680, A0A0A0EH13)
  (S)-dihydroorotate + H2O = N-carbamoyl-L-aspartate + H(+) [RHEA:24296]

Sub-pathway: orotate from (S)-dihydroorotate (quinone route)
Step 1 of 1: dihydroorotate dehydrogenase (quinone) (EC 1.3.5.2). Genes: ATO9_10450 (A0A0A0EDN8)
  (S)-dihydroorotate + a quinone = orotate + a quinol [RHEA:30187]

Sub-pathway: UMP from orotate
Step 1 of 2: orotate phosphoribosyltransferase (EC 2.4.2.10). Genes: pyrE (ATO9_12685, A0A0A0EEH0)
  orotidine 5'-phosphate + diphosphate = orotate + 5-phospho-alpha-D-ribose 1-diphosphate [RHEA:10380]
Step 2 of 2: orotidine-5'-phosphate decarboxylase (EC 4.1.1.23). Genes: ATO9_23165 (A0A0A0E835)
  orotidine 5'-phosphate + H(+) = UMP + CO2 [RHEA:11596]
